Organism: Rattus norvegicus (translated from human by orthology)
Evidence: text mining, prediction, high-throughput screens or automatic expansion of pathway diagrams; not curated as such by hand

Text-mined or predicted regulation:
1. Transcription factors without a cited paper, each regulates transcription of [this gene product]: E2f4, Egr1, Ets1, Fos, Foxa1 [PAZAR, DoRothEA confidence D]; Nr2c2 [HOCOMOCO, ReMap, DoRothEA confidence C]

Target: Kdm4d
Identifier: A1A5Q5
Protein name: Lysine-specific demethylase 4D